combined oxidative phosphorylation deficiency 35
Mus musculus, Rat Genome Database disease ontology annotations

A combined oxidative phosphorylation deficiency characterized by global developmental delay with intellectual disability, microcephaly, and early-onset seizures that has material basis in homozygous or compound heterozygous mutation in the TRIT1 gene on chromosome 1p34.2.

Identifier: DOID:0111464
Synonyms: COXPD35; TRIT1 DEFICIENCY; TRIT1-RELATED CONDITION
Parent terms: is a autosomal recessive disease; is a combined oxidative phosphorylation deficiency
Evidence codes: ISO sequence orthology

Genes annotated directly (1):
- Trit1 (tRNA isopentenyltransferase 1): ISO from OMIM; ISO from ClinVar PMID:24901367
